ecModel_batch_improved (Yeast-Species-GEMs, ec_Lachancea_fermentati_GEM): Carbon metabolism (part 2 of 2)
Organism: Lachancea fermentati
213 reactions and 89 genes.

- S(8)-aminomethyldihydrolipoamide [mitochondrion] + THF [mitochondrion] + 3.0899e-07 prot_A0A1G4M885 [cytoplasm] + 3.0899e-07 prot_A0A1G4M992 [cytoplasm] + 3.0899e-07 prot_A0A1G4MCK6 [cytoplasm] + 3.0899e-07 prot_A0A1G4MCM7 [cytoplasm] => 5,10-methylenetetrahydrofolate [mitochondrion] + ammonium [mitochondrion] + dihydrolipoamide [mitochondrion]. glycine-cleavage system (lipoamide) (No1), encoded by A0A1G4MCK6_LACFM and A0A1G4MCM7_LACFM and A0A1G4M885_LACFM and A0A1G4M992_LACFM.
- 5,10-methylenetetrahydrofolate + H2O + L-glycine => pmet_r_0503_REV in the mitochondrion. glycine hydroxymethyltransferase (reversible) (arm), encoded by A0A1G4MFD8_LACFM or A0A1G4M8D1_LACFM.
- 1.7581e-05 prot_A0A1G4MFD8 [cytoplasm] + pmet_r_0503_REV [mitochondrion] => L-serine [mitochondrion] + THF [mitochondrion]. glycine hydroxymethyltransferase (reversible) (No1), encoded by A0A1G4MFD8_LACFM.
- L-serine + THF => pmet_r_0503 in the mitochondrion. glycine hydroxymethyltransferase (arm), encoded by A0A1G4MFD8_LACFM or A0A1G4M8D1_LACFM.
- 1.8519e-05 prot_A0A1G4MFD8 [cytoplasm] + pmet_r_0503 [mitochondrion] => 5,10-methylenetetrahydrofolate [mitochondrion] + H2O [mitochondrion] + L-glycine [mitochondrion]. glycine hydroxymethyltransferase (No1), encoded by A0A1G4MFD8_LACFM.
- L-glycine [mitochondrion] + NAD [mitochondrion] + THF [mitochondrion] + 3.0899e-07 prot_A0A1G4M885 [cytoplasm] + 3.0899e-07 prot_A0A1G4M992 [cytoplasm] + 3.0899e-07 prot_A0A1G4MCK6 [cytoplasm] + 3.0899e-07 prot_A0A1G4MCM7 [cytoplasm] => 5,10-methylenetetrahydrofolate [mitochondrion] + ammonium [mitochondrion] + CO2 [mitochondrion] + NADH [mitochondrion]. glycine cleavage system (No1), encoded by A0A1G4MCK6_LACFM and A0A1G4MCM7_LACFM and A0A1G4M885_LACFM and A0A1G4M992_LACFM.
- H+ [mitochondrion] + L-glycine [mitochondrion] + lipoylprotein [mitochondrion] + 3.0899e-07 prot_A0A1G4M885 [cytoplasm] + 3.0899e-07 prot_A0A1G4M992 [cytoplasm] + 3.0899e-07 prot_A0A1G4MCK6 [cytoplasm] + 3.0899e-07 prot_A0A1G4MCM7 [cytoplasm] => CO2 [mitochondrion] + S(8)-aminomethyldihydrolipoylprotein [mitochondrion]. glycine-cleavage complex (lipoylprotein) (No1), encoded by A0A1G4MCK6_LACFM and A0A1G4MCM7_LACFM and A0A1G4M885_LACFM and A0A1G4M992_LACFM.
- S(8)-aminomethyldihydrolipoylprotein [mitochondrion] + THF [mitochondrion] + 3.0899e-07 prot_A0A1G4M885 [cytoplasm] + 3.0899e-07 prot_A0A1G4M992 [cytoplasm] + 3.0899e-07 prot_A0A1G4MCK6 [cytoplasm] + 3.0899e-07 prot_A0A1G4MCM7 [cytoplasm] => 5,10-methylenetetrahydrofolate [mitochondrion] + ammonium [mitochondrion] + dihydrolipoylprotein [mitochondrion]. glycine-cleavage complex (lipoylprotein) (No1), encoded by A0A1G4MCK6_LACFM and A0A1G4MCM7_LACFM and A0A1G4M885_LACFM and A0A1G4M992_LACFM.
- dihydrolipoylprotein [mitochondrion] + NAD [mitochondrion] + 3.0899e-07 prot_A0A1G4M885 [cytoplasm] + 3.0899e-07 prot_A0A1G4M992 [cytoplasm] + 3.0899e-07 prot_A0A1G4MCK6 [cytoplasm] + 3.0899e-07 prot_A0A1G4MCM7 [cytoplasm] => H+ [mitochondrion] + lipoylprotein [mitochondrion] + NADH [mitochondrion]. glycine-cleavage complex (lipoylprotein) (No1), encoded by A0A1G4MCK6_LACFM and A0A1G4MCM7_LACFM and A0A1G4M885_LACFM and A0A1G4M992_LACFM.
- 1.8519e-05 prot_A0A1G4M8D1 [cytoplasm] + pmet_r_0503 [mitochondrion] => 5,10-methylenetetrahydrofolate [mitochondrion] + H2O [mitochondrion] + L-glycine [mitochondrion]. glycine hydroxymethyltransferase (No2), encoded by A0A1G4M8D1_LACFM.
- 1.7581e-05 prot_A0A1G4M8D1 [cytoplasm] + pmet_r_0503_REV [mitochondrion] => L-serine [mitochondrion] + THF [mitochondrion]. glycine hydroxymethyltransferase (reversible) (No2), encoded by A0A1G4M8D1_LACFM.
- 3.0899e-07 prot_A0A1G4M885 [cytoplasm] + pmet_r_0505 [mitochondrion] + 3.0899e-07 prot_A0A1G4ME35 [cytoplasm] + 3.0899e-07 prot_A0A1G4MJZ1 [cytoplasm] => H+ [mitochondrion] + lipoamide [mitochondrion] + NADH [mitochondrion]. glycine-cleavage complex (lipoamide) (No2), encoded by A0A1G4MJZ1_LACFM and A0A1G4M885_LACFM and A0A1G4ME35_LACFM.
- ADP [mitochondrion] + phosphate [mitochondrion] + succinyl-CoA [mitochondrion] + 1.382e-06 prot_A0A1G4MG36 [cytoplasm] + 1.382e-06 prot_A0A1G4MJ41 [cytoplasm] => ATP [mitochondrion] + CoA [mitochondrion] + succinate [mitochondrion]. succinate-CoA ligase (ADP-forming) (No1), encoded by A0A1G4MJ41_LACFM and A0A1G4MG36_LACFM.
- succinate [mitochondrion] + ubiquinone-6 [mitochondrion] + 1.6633e-06 prot_A0A1G4M6X1 [cytoplasm] + 1.6633e-06 prot_A0A1G4MA09 [cytoplasm] + 1.6633e-06 prot_A0A1G4MBC6 [cytoplasm] + 1.6633e-06 prot_A0A1G4MJS7 [cytoplasm] => fumarate [mitochondrion] + ubiquinol-6 [mitochondrion]. succinate dehydrogenase (ubiquinone-6) (No1), encoded by A0A1G4MJS7_LACFM and A0A1G4M6X1_LACFM and A0A1G4MA09_LACFM and A0A1G4MBC6_LACFM.
- fumarate + H2O => (S)-malate in the mitochondrion. fumarase (EC 4.2.1.2), encoded by A0A1G4MC71_LACFM.
- (S)-malate + NAD => CO2 + NADH + pyruvate in the mitochondrion. malic enzyme (NAD) (EC 1.1.1.38), encoded by A0A1G4MKN5_LACFM.
- CoA [mitochondrion] + NAD [mitochondrion] + pyruvate [mitochondrion] + 3.9739e-06 prot_A0A1G4M885 [cytoplasm] + 3.9739e-06 prot_A0A1G4M705 [cytoplasm] + 3.9739e-06 prot_A0A1G4M9M1 [cytoplasm] + 3.9739e-06 prot_A0A1G4ME52 [cytoplasm] + 3.9739e-06 prot_A0A1G4MKI1 [cytoplasm] => acetyl-CoA [mitochondrion] + CO2 [mitochondrion] + NADH [mitochondrion]. pyruvate dehydrogenase (No1), encoded by A0A1G4M9M1_LACFM and A0A1G4MKI1_LACFM and A0A1G4M885_LACFM and A0A1G4M705_LACFM and A0A1G4ME52_LACFM.
- (S)-malate + NADP(+) => CO2 + NADPH + pyruvate in the mitochondrion. malic enzyme (NADP) (EC 1.1.1.38), encoded by A0A1G4MKN5_LACFM.
- (S)-malate => fumarate + H2O in the mitochondrion. fumarase (reversible) (EC 4.2.1.2), encoded by A0A1G4MC71_LACFM.
- fumarate [mitochondrion] + ubiquinol-6 [mitochondrion] + 4.6296e-06 prot_A0A1G4M6X1 [cytoplasm] + 4.6296e-06 prot_A0A1G4MA09 [cytoplasm] + 4.6296e-06 prot_A0A1G4MBC6 [cytoplasm] + 4.6296e-06 prot_A0A1G4MJS7 [cytoplasm] => succinate [mitochondrion] + ubiquinone-6 [mitochondrion]. succinate dehydrogenase (ubiquinone-6) (reversible) (No1), encoded by A0A1G4MJS7_LACFM and A0A1G4M6X1_LACFM and A0A1G4MA09_LACFM and A0A1G4MBC6_LACFM.
- (S)-malate [mitochondrion] + NAD [mitochondrion] + 1.5432e-05 prot_A0A1G4MAS0 [cytoplasm] => H+ [mitochondrion] + NADH [mitochondrion] + oxaloacetate [mitochondrion]. malate dehydrogenase (No1), encoded by A0A1G4MAS0_LACFM.
- H+ [mitochondrion] + NADH [mitochondrion] + oxaloacetate [mitochondrion] + 6.101e-08 prot_A0A1G4MAS0 [cytoplasm] => (S)-malate [mitochondrion] + NAD [mitochondrion]. malate dehydrogenase (reversible) (No1), encoded by A0A1G4MAS0_LACFM.
- isocitrate + NADP(+) => pmet_r_2131 in the mitochondrion. isocitrate dehydrogenase (arm), encoded by A0A1G4MFD3_LACFM or A0A1G4MDN4_LACFM.
- 4.7646e-06 prot_A0A1G4MFD3 [cytoplasm] + pmet_r_2131 [mitochondrion] => 2-oxoglutarate [mitochondrion] + CO2 [mitochondrion] + NADPH [mitochondrion]. isocitrate dehydrogenase (No1), encoded by A0A1G4MFD3_LACFM.
- 4.7646e-06 prot_A0A1G4MDN4 [cytoplasm] + pmet_r_2131 [mitochondrion] => 2-oxoglutarate [mitochondrion] + CO2 [mitochondrion] + NADPH [mitochondrion]. isocitrate dehydrogenase (No2), encoded by A0A1G4MDN4_LACFM.
- isocitrate => pmet_r_0280_REV in the mitochondrion. cis-aconitate(3-) to isocitrate (reversible) (arm), encoded by A0A1G4MGT4_LACFM or A0A1G4MAY9_LACFM.
- 1.382e-10 prot_A0A1G4MGT4 [cytoplasm] + pmet_r_0280_REV [mitochondrion] => cis-aconitate [mitochondrion] + H2O [mitochondrion]. cis-aconitate(3-) to isocitrate (reversible) (No1), encoded by A0A1G4MGT4_LACFM.
- cis-aconitate + H2O => pmet_r_0302_REV in the mitochondrion. citrate to cis-aconitate(3-) (reversible) (arm), encoded by A0A1G4MGT4_LACFM or A0A1G4MAY9_LACFM.
- 1.382e-10 prot_A0A1G4MGT4 [cytoplasm] + pmet_r_0302_REV [mitochondrion] => citrate [mitochondrion]. citrate to cis-aconitate(3-) (reversible) (No1), encoded by A0A1G4MGT4_LACFM.
- 1.382e-10 prot_A0A1G4MAY9 [cytoplasm] + pmet_r_0302_REV [mitochondrion] => citrate [mitochondrion]. citrate to cis-aconitate(3-) (reversible) (No2), encoded by A0A1G4MAY9_LACFM.
- 1.382e-10 prot_A0A1G4MAY9 [cytoplasm] + pmet_r_0280_REV [mitochondrion] => cis-aconitate [mitochondrion] + H2O [mitochondrion]. cis-aconitate(3-) to isocitrate (reversible) (No2), encoded by A0A1G4MAY9_LACFM.
- pmet_r_0280 [mitochondrion] + 1.382e-10 prot_A0A1G4MAY9 [cytoplasm] => isocitrate [mitochondrion]. cis-aconitate(3-) to isocitrate (No2), encoded by A0A1G4MAY9_LACFM.
- 1.382e-10 prot_A0A1G4MAY9 [cytoplasm] + pmet_r_0302 [mitochondrion] => cis-aconitate [mitochondrion] + H2O [mitochondrion]. citrate to cis-aconitate(3-) (No2), encoded by A0A1G4MAY9_LACFM.
- 4.1708e-06 prot_A0A1G4MCL2 [cytoplasm] + pmet_r_0113 [mitochondrion] => acetyl-CoA [mitochondrion] + AMP [mitochondrion] + diphosphate [mitochondrion]. acetyl-CoA synthetase (No2), encoded by A0A1G4MCL2_LACFM.
- acetate + ATP + CoA => pmet_r_0114 in the nucleus. acetyl-CoA synthetase nuclear (arm), encoded by A0A1G4MJU6_LACFM or A0A1G4MCL2_LACFM.
- 4.1708e-06 prot_A0A1G4MJU6 [cytoplasm] + pmet_r_0114 [nucleus] => acetyl-CoA [nucleus] + AMP [nucleus] + diphosphate [nucleus]. acetyl-CoA synthetase nuclear (No1), encoded by A0A1G4MJU6_LACFM.
- 4.1708e-06 prot_A0A1G4MCL2 [cytoplasm] + pmet_r_0114 [nucleus] => acetyl-CoA [nucleus] + AMP [nucleus] + diphosphate [nucleus]. acetyl-CoA synthetase nuclear (No2), encoded by A0A1G4MCL2_LACFM.
- 2-methylbutanal + H+ + NADH => pmet_r_0166 in the cytoplasm. aldehyde dehydrogenase (2-methylbutanol, NAD) (arm), encoded by A0A1G4M7H2_LACFM or A0A1G4MF63_LACFM or A0A1G4MBD6_LACFM or A0A1G4MBD6_LACFM or A0A1G4MBM3_LACFM.
- pmet_r_0166 + 8.0515e-06 prot_A0A1G4M7H2 => 2-methylbutanol + NAD in the cytoplasm. aldehyde dehydrogenase (2-methylbutanol, NAD) (No1), encoded by A0A1G4M7H2_LACFM.
- pmet_r_0166 + 8.0515e-06 prot_A0A1G4MF63 => 2-methylbutanol + NAD in the cytoplasm. aldehyde dehydrogenase (2-methylbutanol, NAD) (No2), encoded by A0A1G4MF63_LACFM.
- pmet_r_0166 + 8.0515e-06 prot_A0A1G4MBD6 => 2-methylbutanol + NAD in the cytoplasm. aldehyde dehydrogenase (2-methylbutanol, NAD) (No3), encoded by A0A1G4MBD6_LACFM.
- pmet_r_0166 + 8.0515e-06 prot_A0A1G4MBM3 => 2-methylbutanol + NAD in the cytoplasm. aldehyde dehydrogenase (2-methylbutanol, NAD) (No4), encoded by A0A1G4MBD6_LACFM.
- H+ + NADH + phenylacetaldehyde => pmet_r_0169 in the cytoplasm. aldehyde dehydrogenase (2-phenylethanol, NAD) (arm), encoded by A0A1G4M7H2_LACFM or A0A1G4MF63_LACFM or A0A1G4MBD6_LACFM or A0A1G4MBD6_LACFM or A0A1G4MBM3_LACFM.
- 8.0515e-06 prot_A0A1G4M7H2 + pmet_r_0169 => 2-phenylethanol + NAD in the cytoplasm. aldehyde dehydrogenase (2-phenylethanol, NAD) (No1), encoded by A0A1G4M7H2_LACFM.
- 8.0515e-06 prot_A0A1G4MF63 + pmet_r_0169 => 2-phenylethanol + NAD in the cytoplasm. aldehyde dehydrogenase (2-phenylethanol, NAD) (No2), encoded by A0A1G4MF63_LACFM.
- 8.0515e-06 prot_A0A1G4MBD6 + pmet_r_0169 => 2-phenylethanol + NAD in the cytoplasm. aldehyde dehydrogenase (2-phenylethanol, NAD) (No3), encoded by A0A1G4MBD6_LACFM.
- 8.0515e-06 prot_A0A1G4MBM3 + pmet_r_0169 => 2-phenylethanol + NAD in the cytoplasm. aldehyde dehydrogenase (2-phenylethanol, NAD) (No4), encoded by A0A1G4MBD6_LACFM.
- 3-methylbutanal + H+ + NADH => pmet_r_0179 in the cytoplasm. aldehyde dehydrogenase (isoamyl alcohol, NAD) (arm), encoded by A0A1G4M7H2_LACFM or A0A1G4MF63_LACFM or A0A1G4MBD6_LACFM or A0A1G4MBD6_LACFM or A0A1G4MBM3_LACFM.
- 8.0515e-06 prot_A0A1G4M7H2 + pmet_r_0179 => isoamylol + NAD in the cytoplasm. aldehyde dehydrogenase (isoamyl alcohol, NAD) (No1), encoded by A0A1G4M7H2_LACFM.
- 8.0515e-06 prot_A0A1G4MF63 + pmet_r_0179 => isoamylol + NAD in the cytoplasm. aldehyde dehydrogenase (isoamyl alcohol, NAD) (No2), encoded by A0A1G4MF63_LACFM.
- 8.0515e-06 prot_A0A1G4MBD6 + pmet_r_0179 => isoamylol + NAD in the cytoplasm. aldehyde dehydrogenase (isoamyl alcohol, NAD) (No3), encoded by A0A1G4MBD6_LACFM.
- 8.0515e-06 prot_A0A1G4MBM3 + pmet_r_0179 => isoamylol + NAD in the cytoplasm. aldehyde dehydrogenase (isoamyl alcohol, NAD) (No4), encoded by A0A1G4MBD6_LACFM.
- H+ + isobutyraldehyde + NADH => pmet_r_0182 in the cytoplasm. aldehyde dehydrogenase (isobutyl alcohol, NAD) (arm), encoded by A0A1G4M7H2_LACFM or A0A1G4MF63_LACFM or A0A1G4MBD6_LACFM or A0A1G4MBD6_LACFM or A0A1G4MBM3_LACFM.
- 8.0515e-06 prot_A0A1G4M7H2 + pmet_r_0182 => isobutanol + NAD in the cytoplasm. aldehyde dehydrogenase (isobutyl alcohol, NAD) (No1), encoded by A0A1G4M7H2_LACFM.
- 8.0515e-06 prot_A0A1G4MF63 + pmet_r_0182 => isobutanol + NAD in the cytoplasm. aldehyde dehydrogenase (isobutyl alcohol, NAD) (No2), encoded by A0A1G4MF63_LACFM.
- 8.0515e-06 prot_A0A1G4MBD6 + pmet_r_0182 => isobutanol + NAD in the cytoplasm. aldehyde dehydrogenase (isobutyl alcohol, NAD) (No3), encoded by A0A1G4MBD6_LACFM.
- 8.0515e-06 prot_A0A1G4MBM3 + pmet_r_0182 => isobutanol + NAD in the cytoplasm. aldehyde dehydrogenase (isobutyl alcohol, NAD) (No4), encoded by A0A1G4MBD6_LACFM.
- H+ + indol-3-ylacetaldehyde + NADH => pmet_r_0186 in the cytoplasm. aldehyde dehydrogenase (tryptophol, NAD) (arm), encoded by A0A1G4M7H2_LACFM or A0A1G4MF63_LACFM or A0A1G4MBD6_LACFM or A0A1G4MBD6_LACFM or A0A1G4MBM3_LACFM.
- 8.0515e-06 prot_A0A1G4M7H2 + pmet_r_0186 => NAD + tryptophol in the cytoplasm. aldehyde dehydrogenase (tryptophol, NAD) (No1), encoded by A0A1G4M7H2_LACFM.
- 8.0515e-06 prot_A0A1G4MF63 + pmet_r_0186 => NAD + tryptophol in the cytoplasm. aldehyde dehydrogenase (tryptophol, NAD) (No2), encoded by A0A1G4MF63_LACFM.
- 8.0515e-06 prot_A0A1G4MBD6 + pmet_r_0186 => NAD + tryptophol in the cytoplasm. aldehyde dehydrogenase (tryptophol, NAD) (No3), encoded by A0A1G4MBD6_LACFM.
- 8.0515e-06 prot_A0A1G4MBM3 + pmet_r_0186 => NAD + tryptophol in the cytoplasm. aldehyde dehydrogenase (tryptophol, NAD) (No4), encoded by A0A1G4MBD6_LACFM.
- 2 hydrogen peroxide + 2.2222e-09 prot_A0A1G4M6N1 => 2 H2O + oxygen in the cytoplasm. catalase (No1), encoded by A0A1G4M6N1_LACFM.
- 2 hydrogen peroxide => pmet_r_0256 in the peroxisome. catalase (arm), encoded by A0A1G4MGH2_LACFM or A0A1G4MI45_LACFM.
- pmet_r_0256 [peroxisome] + 2.2222e-09 prot_A0A1G4MGH2 [cytoplasm] => 2 H2O [peroxisome] + oxygen [peroxisome]. catalase (No1), encoded by A0A1G4MGH2_LACFM.
- pmet_r_0256 [peroxisome] + 2.2222e-09 prot_A0A1G4MI45 [cytoplasm] => 2 H2O [peroxisome] + oxygen [peroxisome]. catalase (No2), encoded by A0A1G4MI45_LACFM.
- ATP + D-fructose => pmet_r_0533 in the cytoplasm. hexokinase (D-fructose:ATP) (arm), encoded by A0A1G4M6F6_LACFM or A0A1G4MGK5_LACFM.
- pmet_r_0533 + 4.9781e-06 prot_A0A1G4M6F6 => ADP + D-fructose 6-phosphate + H+ in the cytoplasm. hexokinase (D-fructose:ATP) (No1), encoded by A0A1G4M6F6_LACFM.
- pmet_r_0533 + 4.9781e-06 prot_A0A1G4MGK5 => ADP + D-fructose 6-phosphate + H+ in the cytoplasm. hexokinase (D-fructose:ATP) (No2), encoded by A0A1G4MGK5_LACFM.
- ATP + D-glucose => pmet_r_0534 in the cytoplasm. hexokinase (D-glucose:ATP) (arm), encoded by A0A1G4M6F6_LACFM or A0A1G4MGT1_LACFM or A0A1G4MGK5_LACFM.
- 4.9781e-06 prot_A0A1G4M6F6 + pmet_r_0534 => ADP + D-glucose 6-phosphate + H+ in the cytoplasm. hexokinase (D-glucose:ATP) (No1), encoded by A0A1G4M6F6_LACFM.
- pmet_r_0534 + 4.9781e-06 prot_A0A1G4MGT1 => ADP + D-glucose 6-phosphate + H+ in the cytoplasm. hexokinase (D-glucose:ATP) (No2), encoded by A0A1G4MGT1_LACFM.
- 4.9781e-06 prot_A0A1G4MGK5 + pmet_r_0534 => ADP + D-glucose 6-phosphate + H+ in the cytoplasm. hexokinase (D-glucose:ATP) (No3), encoded by A0A1G4MGK5_LACFM.
- ATP + D-mannose => pmet_r_0535 in the cytoplasm. hexokinase (D-mannose:ATP) (arm), encoded by A0A1G4M6F6_LACFM or A0A1G4MGK5_LACFM.
- 4.9781e-06 prot_A0A1G4M6F6 + pmet_r_0535 => ADP + D-mannose 6-phosphate + H+ in the cytoplasm. hexokinase (D-mannose:ATP) (No1), encoded by A0A1G4M6F6_LACFM.
- 4.9781e-06 prot_A0A1G4MGK5 + pmet_r_0535 => ADP + D-mannose 6-phosphate + H+ in the cytoplasm. hexokinase (D-mannose:ATP) (No2), encoded by A0A1G4MGK5_LACFM.
- isocitrate + NADP(+) => pmet_r_0661 in the peroxisome. isocitrate dehydrogenase (NADP+), peroxisomal (arm), encoded by A0A1G4MFD3_LACFM or A0A1G4MDN4_LACFM.
- 4.7646e-06 prot_A0A1G4MFD3 [cytoplasm] + pmet_r_0661 [peroxisome] => 2-oxoglutarate [peroxisome] + CO2 [peroxisome] + NADPH [peroxisome]. isocitrate dehydrogenase (NADP+), peroxisomal (No1), encoded by A0A1G4MFD3_LACFM.
- 4.7646e-06 prot_A0A1G4MDN4 [cytoplasm] + pmet_r_0661 [peroxisome] => 2-oxoglutarate [peroxisome] + CO2 [peroxisome] + NADPH [peroxisome]. isocitrate dehydrogenase (NADP+), peroxisomal (No2), encoded by A0A1G4MDN4_LACFM.
- L-threonine [mitochondrion] + 9.6787e-07 prot_A0A1G4M7E8 [cytoplasm] => 2-oxobutanoate [mitochondrion] + ammonium [mitochondrion]. L-threonine deaminase (No1), encoded by A0A1G4M7E8_LACFM.
- 5,10-methenyl-THF [mitochondrion] + H2O [mitochondrion] + 3.0899e-07 prot_A0A1G4M885 [cytoplasm] + 3.0899e-07 prot_A0A1G4M992 [cytoplasm] + 3.0899e-07 prot_A0A1G4MCK6 [cytoplasm] + 3.0899e-07 prot_A0A1G4MCM7 [cytoplasm] => 5-formyltetrahydrofolic acid [mitochondrion] + H+ [mitochondrion]. tetrahydrofolate aminomethyltransferase (No1), encoded by A0A1G4MCK6_LACFM and A0A1G4MCM7_LACFM and A0A1G4M885_LACFM and A0A1G4M992_LACFM.
- glyoxylate + L-alanine => L-glycine + pyruvate in the cytoplasm. alanine glyoxylate aminotransferase (EC 2.6.1.44), encoded by A0A1G4M8B2_LACFM.
- formate + NAD => CO2 + NADH in the cytoplasm. formate dehydrogenase (EC 1.2.1.2), encoded by Lachancea_fermentati@Seq_1916 or Lachancea_fermentati@Seq_4708.
- isocitrate => glyoxylate + succinate in the cytoplasm. isocitrate lyase (EC 4.1.3.1, 4.1.3.30), encoded by A0A1G4M7S5_LACFM.
- citrate => pmet_r_0303 in the cytoplasm. citrate to cis-aconitate(3-), cytoplasmic (arm), encoded by A0A1G4MGT4_LACFM or A0A1G4MAY9_LACFM.
- 1.382e-10 prot_A0A1G4MGT4 + pmet_r_0303 => cis-aconitate + H2O in the cytoplasm. citrate to cis-aconitate(3-), cytoplasmic (No1), encoded by A0A1G4MGT4_LACFM.
- cis-aconitate + H2O => pmet_r_2305 in the cytoplasm. cis-aconitate(3-) to isocitrate (arm), encoded by A0A1G4MGT4_LACFM or A0A1G4MAY9_LACFM.
- 1.382e-10 prot_A0A1G4MGT4 + pmet_r_2305 => isocitrate in the cytoplasm. cis-aconitate(3-) to isocitrate (No1), encoded by A0A1G4MGT4_LACFM.
- isocitrate => pmet_r_2305_REV in the cytoplasm. cis-aconitate(3-) to isocitrate (reversible) (arm), encoded by A0A1G4MGT4_LACFM or A0A1G4MAY9_LACFM.
- 1.382e-10 prot_A0A1G4MGT4 + pmet_r_2305_REV => cis-aconitate + H2O in the cytoplasm. cis-aconitate(3-) to isocitrate (reversible) (No1), encoded by A0A1G4MGT4_LACFM.
- cis-aconitate + H2O => pmet_r_0303_REV in the cytoplasm. citrate to cis-aconitate(3-), cytoplasmic (reversible) (arm), encoded by A0A1G4MGT4_LACFM or A0A1G4MAY9_LACFM.
- 1.382e-10 prot_A0A1G4MGT4 + pmet_r_0303_REV => citrate in the cytoplasm. citrate to cis-aconitate(3-), cytoplasmic (reversible) (No1), encoded by A0A1G4MGT4_LACFM.
- 1.382e-10 prot_A0A1G4MAY9 + pmet_r_0303_REV => citrate in the cytoplasm. citrate to cis-aconitate(3-), cytoplasmic (reversible) (No2), encoded by A0A1G4MAY9_LACFM.
- 1.382e-10 prot_A0A1G4MAY9 + pmet_r_2305_REV => cis-aconitate + H2O in the cytoplasm. cis-aconitate(3-) to isocitrate (reversible) (No2), encoded by A0A1G4MAY9_LACFM.
- 1.382e-10 prot_A0A1G4MAY9 + pmet_r_2305 => isocitrate in the cytoplasm. cis-aconitate(3-) to isocitrate (No2), encoded by A0A1G4MAY9_LACFM.
- 1.382e-10 prot_A0A1G4MAY9 + pmet_r_0303 => cis-aconitate + H2O in the cytoplasm. citrate to cis-aconitate(3-), cytoplasmic (No2), encoded by A0A1G4MAY9_LACFM.
- formaldehyde + glutathione + NAD + 3.1458e-06 prot_A0A1G4M7H2 => H+ + NADH + S-formylglutathione in the cytoplasm. formaldehyde dehydrogenase (No1), encoded by A0A1G4M7H2_LACFM.
- H2O + S-formylglutathione + 2.3946e-06 prot_A0A1G4MFK3 => formate + glutathione + H+ in the cytoplasm. S-formylglutathione hydralase (No1), encoded by A0A1G4MFK3_LACFM.
- formate + glutathione + H+ + 2.3946e-06 prot_A0A1G4MFK3 => H2O + S-formylglutathione in the cytoplasm. S-formylglutathione hydralase (reversible) (No1), encoded by A0A1G4MFK3_LACFM.
- ATP [mitochondrion] + CoA [mitochondrion] + itaconate [mitochondrion] + 4.7241e-06 prot_A0A1G4MG36 [cytoplasm] + 4.7241e-06 prot_A0A1G4MJ41 [cytoplasm] => ADP [mitochondrion] + itaconyl-CoA [mitochondrion] + phosphate [mitochondrion]. itaconate-CoA ligase (ADP-forming) (No1), encoded by A0A1G4MJ41_LACFM and A0A1G4MG36_LACFM.
- ADP [mitochondrion] + itaconyl-CoA [mitochondrion] + phosphate [mitochondrion] + 1.2626e-05 prot_A0A1G4MG36 [cytoplasm] + 1.2626e-05 prot_A0A1G4MJ41 [cytoplasm] => ATP [mitochondrion] + CoA [mitochondrion] + itaconate [mitochondrion]. itaconate-CoA ligase (ADP-forming) (reversible) (No1), encoded by A0A1G4MJ41_LACFM and A0A1G4MG36_LACFM.